EMBL GEMs Arthrobacter enclensis NIO 1008: Fatty acid activation
Organism: Arthrobacter enclensis NIO 1008
6 reactions and 4 genes.
The model file names no subsystems; reactions are grouped by the subsystem or pathway that their identifiers have in BiGG, VMH, KEGG or MetaCyc, so a group may be only a fragment of its pathway.

1. Fatty acid  CoA ligase  hexadecanoate, EC 6.2.1.3
   ATP + CoA + Hexadecanoate (n-C16:0) => AMP + Palmitoyl-CoA (n-C16:0CoA) + Diphosphate  (cytosol)
   Genes: WP_058266437.1 or WP_058267281.1 or WP_058268696.1 or WP_074446923.1

2. Fatty acid  CoA ligase  hexadecenoate
   ATP + CoA + Hexadecenoate (n-C16:1) => AMP + Hexadecenoyl-CoA (n-C16:1CoA) + Diphosphate  (cytosol)
   Genes: WP_058266437.1 or WP_058267281.1 or WP_074446923.1

3. Fatty acid  CoA ligase  octadecanoate, EC 6.2.1.3
   ATP + CoA + Octadecanoate (n-C18:0) => AMP + Diphosphate + Stearoyl-CoA (n-C18:0CoA)  (cytosol)
   Genes: WP_074446923.1

4. Fatty acid  CoA ligase  octadecenoate
   ATP + CoA + Octadecenoate (n-C18:1) => AMP + Octadecenoyl-CoA (n-C18:1CoA) + Diphosphate  (cytosol)
   Genes: WP_058266437.1 or WP_058267281.1 or WP_074446923.1

5. Fatty-acid--CoA ligase
   ATP + CoA + Arachidic acid => AMP + Diphosphate + Arachidyl coenzyme A  (cytosol)
   Genes: WP_074446923.1

6. Fatty-acid--CoA ligase (octanoate), EC 6.2.1.3
   ATP + CoA + Octanoate (n-C8:0) => AMP + Octanoyl-CoA (n-C8:0CoA) + Diphosphate  (cytosol)
   Genes: WP_074446923.1